Lipid metabolism > glycerolipid metabolism > phosphatidylethanolamine biosynthesis > mitochondrial phosphatidylserine decarboxylation pathway > membrane juxtaposition-dependent route
Physcomitrium patens, MapMan bin assignment (MapMan store resource 542)

Identifier: 5.2.4.3.2
Parent bin: Lipid metabolism > glycerolipid metabolism > phosphatidylethanolamine biosynthesis > mitochondrial phosphatidylserine decarboxylation pathway
Child terms with annotated genes: Lipid metabolism > glycerolipid metabolism > phosphatidylethanolamine biosynthesis > mitochondrial phosphatidylserine decarboxylation pathway > membrane juxtaposition-dependent route > MICOS complex (7)

Lipid metabolism > glycerolipid metabolism > phosphatidylethanolamine biosynthesis > mitochondrial phosphatidylserine decarboxylation pathway > membrane juxtaposition-dependent route > MICOS complex (7):
- pp3c3_6740v3.1
- pp3c3_27510v3.1
- pp3c22_1870v3.1
- pp3c6_25110v3.1
- pp3c10_17510v3.1
- pp3c16_13970v3.1
- pp3c5_3370v3.1
